Organism: Mucilaginibacter oryzae. Proteins placed by automatic annotation (unreviewed entries).

Member: cysteine desulfurase (EC 2.8.1.7). Genes: iscS (LX99_03258, A0A316HGT3)
  (sulfur carrier)-H + L-cysteine = (sulfur carrier)-SH + L-alanine [RHEA:43892]

Pathway: iron-sulfur cluster biosynthesis (cofactor biosynthesis) in Mucilaginibacter oryzae.
